Disp2
Organism: Mus musculus (translated from human by orthology)
Evidence: text mining, prediction, high-throughput screens or automatic expansion of pathway diagrams; not curated as such by hand
Identifier: Q8CIP5
Protein name: Protein dispatched homolog 2

Text-mined or predicted regulation:
Transcription factors without a cited paper, each regulates transcription of Disp2: Cebpa, Ctcf, E2f1, Egr1, Esr1, Ets1, Foxp1, Prdm14, Tfap2c [PAZAR, DoRothEA confidence D]